Pathway: Pyrimidine metabolism - Rickettsia amblyommatis Ac37
KEGG pathway rab00240
Organism: Rickettsia amblyommatis Ac37 (Prokaryotes > Bacteria > Alphaproteobacteria > Rickettsia)
Genes are placed on KEGG's reference pathway by orthology. The organism may not use every step.
Class: Metabolism > Nucleotide metabolism

[Pyrimidine deoxyribonucleotide biosynthesis, UDP => dTTP (module M00938, complete in this genome)]
1) UDP => dUDP. dUDP + Thioredoxin disulfide + H2O <=> Thioredoxin + UDP (R02018, EC 1.17.4.1). Catalysed by ribonucleoside-diphosphate reductase alpha chain: AL573_03825; ribonucleoside-diphosphate reductase beta chain: AL573_03840.
2) dUDP <=> dUTP. ATP + dUDP <=> ADP + dUTP (R02331, EC 2.7.4.6). Catalysed by nucleoside-diphosphate kinase: ndk (AL573_00925).
3) dUTP => dUMP. dUTP + H2O <=> dUMP + Diphosphate (R02100, EC 3.6.1.23). Catalysed by dUTP diphosphatase: AL573_03365.
4) dUMP => dTMP. 5,10-Methylenetetrahydrofolate + dUMP + NADPH + H+ <=> Tetrahydrofolate + dTMP + NADP+ (R06613, EC 2.1.1.148). Catalysed by thymidylate synthase (FAD): AL573_02625.
5) dTMP => dTDP. ATP + dTMP <=> ADP + dTDP (R02094, EC 2.7.4.9). Catalysed by dTMP kinase: AL573_06210.
6) dTDP <=> dTTP. ATP + dTDP <=> ADP + dTTP (R02093, EC 2.7.4.6). Catalysed by nucleoside-diphosphate kinase: ndk.

[Deoxyribonucleotide biosynthesis, ADP/GDP/CDP/UDP => dATP/dGTP/dCTP/dUTP (module M00053, complete in this genome)]
1) ADP => dADP. dADP + Thioredoxin disulfide + H2O <=> Thioredoxin + ADP (R02017, EC 1.17.4.1). Catalysed by ribonucleoside-diphosphate reductase alpha chain: AL573_03825; ribonucleoside-diphosphate reductase beta chain: AL573_03840.
2) dADP => dATP. ATP + dADP <=> ADP + dATP (R01137, EC 2.7.4.6). Catalysed by nucleoside-diphosphate kinase: ndk.
3) New starting compound: GDP => dGDP. dGDP + Thioredoxin disulfide + H2O <=> GDP + Thioredoxin (R02019, EC 1.17.4.1). Catalysed by ribonucleoside-diphosphate reductase alpha chain: AL573_03825; ribonucleoside-diphosphate reductase beta chain: AL573_03840.
4) dGDP => dGTP. ATP + dGDP <=> ADP + dGTP (R01857, EC 2.7.4.6). Catalysed by nucleoside-diphosphate kinase: ndk.
5) New starting compound: CDP => dCDP. dCDP + Thioredoxin disulfide + H2O <=> Thioredoxin + CDP (R02024, EC 1.17.4.1). Catalysed by ribonucleoside-diphosphate reductase alpha chain: AL573_03825; ribonucleoside-diphosphate reductase beta chain: AL573_03840.
6) dCDP <=> dCTP. ATP + dCDP <=> ADP + dCTP (R02326, EC 2.7.4.6). Catalysed by nucleoside-diphosphate kinase: ndk.
7) New starting compound: UDP => dUDP. Reaction R02018 (AL573_03825, AL573_03840), as in step 1 of module M00938.
8) dUDP <=> dUTP. Reaction R02331 (ndk), as in step 2 of module M00938.

[Pyrimidine ribonucleotide biosynthesis, UMP => UDP/UTP,CDP/CTP (module M00052, partly present)]
1) UMP <=> UDP. ATP + UMP <=> ADP + UDP (R00158, EC 2.7.4.22). Catalysed by uridylate kinase: pyrH (AL573_01490).
2) UDP <=> UTP. ATP + UDP <=> ADP + UTP (R00156, EC 2.7.4.6). Catalysed by nucleoside-diphosphate kinase: ndk.
3) UTP => CTP. Reaction R00571 or R00573. No gene is listed for this step.
4) CTP <=> CDP. ATP + CDP <=> ADP + CTP (R00570, EC 2.7.4.6). Catalysed by nucleoside-diphosphate kinase: ndk.

[Further reactions]
* dUMP => dUDP. ATP + dUMP <=> ADP + dUDP (R02098, EC 2.7.4.9). Catalysed by dTMP kinase: AL573_06210.
* dTTP => dTMP. dTTP + H2O <=> dTMP + Diphosphate (R11323, EC 3.6.1.-). Catalysed by nucleoside triphosphate pyrophosphatase: AL573_07250.
* UTP => UMP. UTP + H2O <=> UMP + Diphosphate (R00662, EC 3.6.1.-). Catalysed by nucleoside triphosphate pyrophosphatase: AL573_07250.
* CTP => CMP. CTP + H2O <=> CMP + Diphosphate (R00515, EC 3.6.1.-). Catalysed by nucleoside triphosphate pyrophosphatase: AL573_07250.
* CMP <=> CDP. ATP + CMP <=> ADP + CDP (R00512, EC 2.7.4.25). Catalysed by CMP/dCMP kinase: AL573_05240.
* dCMP <=> dCDP. ATP + dCMP <=> ADP + dCDP (R01665, EC 2.7.4.25). Catalysed by CMP/dCMP kinase: AL573_05240.
* 2'-Deoxy-5-hydroxymethylcytidine-5'-diphosphate => 2'-Deoxy-5-hydroxymethylcytidine-5'-triphosphate. 2'-Deoxy-5-hydroxymethylcytidine-5'-diphosphate + ATP <=> 2'-Deoxy-5-hydroxymethylcytidine-5'-triphosphate + ADP (R00139, EC 2.7.4.6). Catalysed by nucleoside-diphosphate kinase: ndk.
* dCTP => dUTP. dCTP + H2O <=> dUTP + Ammonia (R02325, EC 3.5.4.13). Catalysed by dCTP deaminase: AL573_01240.

[Compounds on the reference map, across all species]
UDP; DNA; RNA; CMP; CTP; L-Glutamine; UTP; Urea; beta-Alanine; UMP; Uracil; CDP; 5-Phospho-alpha-D-ribose 1-diphosphate; Carbamoyl phosphate; Thymine; Thymidine; 3-Oxopropanoate; dCMP; Orotate; Uridine; (S)-Dihydroorotate; dTDP; dTMP; dUMP; Cytosine; Malonate; 5,6-Dihydrouracil; N-Carbamoyl-L-aspartate; dCTP; dTTP; dUTP; Cytidine; Deoxyuridine; 2-Deoxy-D-ribose 1-phosphate; dCDP; Barbiturate; Deoxycytidine; 3',5'-Cyclic CMP; 3-Hydroxypropanoate; Orotidine 5'-phosphate; Pseudouridine 5'-phosphate; (R)-3-Amino-2-methylpropanoate; dUDP; 3'-UMP; Carbamate; Pseudouridine; Methylmalonate; 2',3'-Cyclic CMP; 2',3'-Cyclic UMP; 5-Methylcytosine; 3-Ureidopropionate; 5-Hydroxymethyldeoxycytidylate; 5-Methylbarbiturate; 3'-CMP; P1,P4-Bis(5'-uridyl) tetraphosphate; 2'-Deoxy-5-hydroxymethylcytidine-5'-diphosphate; 2'-Deoxy-5-hydroxymethylcytidine-5'-triphosphate; 3-Oxo-3-ureidopropanoate; (Z)-3-Ureidoacrylate peracid; (Z)-3-Peroxyaminoacrylate; Aminoacrylate; Ureidoacrylate; 3-Oxo-3-ureidoisobutyrate; (R)-5,6-Dihydrothymine; (R)-3-Ureidoisobutyrate; 3',5'-Cyclic UMP

[Modules complete in this genome]
* Deoxyribonucleotide biosynthesis, ADP/GDP/CDP/UDP => dATP/dGTP/dCTP/dUTP (M00053)
* Pyrimidine deoxyribonucleotide biosynthesis, UDP => dTTP (M00938)

[Related pathways]
* Pentose phosphate pathway; Arginine biosynthesis; Alanine, aspartate and glutamate metabolism; Valine, leucine and isoleucine degradation
